Organism: Zonotrichia albicollis. Proteins placed by automatic annotation (unreviewed entries).

Member: non-specific serine/threonine protein kinase (EC 2.7.11.1). Genes: DCAF1 (A0A8D2NF98)
  L-seryl-[protein] + ATP = O-phospho-L-seryl-[protein] + ADP + H(+) [RHEA:17989]
  L-threonyl-[protein] + ATP = O-phospho-L-threonyl-[protein] + ADP + H(+) [RHEA:46608]
Member: small monomeric GTPase (EC 3.6.5.2). Genes: RAB40C (A0A8D2M396)
  GTP + H2O = GDP + phosphate + H(+) [RHEA:19669]
Other members. Genes: MYLIP (A0A8D2M083), RNF138 (A0A8D2M1D0), ZNRF3 (A0A8D2M226), SOCS6 (A0A8D2M2A5), RNF182 (A0A8D2M3J2), SOCS5 (A0A8D2M3V8), KLHL25 (A0A8D2M4S2), HECTD1 (A0A8D2M4W6), UBAC1 (A0A8D2M4Z4), UBR2 (A0A8D2M5N5), NEDD4 (A0A8D2M656), ASB2 (A0A8D2M6E1), SOCS4 (A0A8D2M7J1), RAD18 (A0A8D2M7U2), ENSZALG00000004289.1 (A0A8D2M834), ENSZALG00000004332.1 (A0A8D2M880), WWP2 (A0A8D2M8L5), PRPF19 (A0A8D2M902), LOC102063741 (A0A8D2M9D3), ENSZALG00000003998.1 (A0A8D2M9V0), CBLL1 (A0A8D2MAP0), UBE4B (A0A8D2MBJ5), DTX4 (A0A8D2MBP7), NEDD4L (A0A8D2MC88), ENSZALG00000004428.1 (A0A8D2MCE0), SPSB1 (A0A8D2MCQ6), ASB6 (A0A8D2MCZ2), CRBN (A0A8D2MDV2), ASB7 (A0A8D2MF14), RNF168 (A0A8D2MFW5), ENSZALG00000006614.1 (A0A8D2MH26), SMURF1 (A0A8D2MIM6), UBR1 (A0A8D2MJI9), SH3RF3 (A0A8D2MJW9), MIB1 (A0A8D2MK17), CUL4A (A0A8D2MKY3), SIAH1 (A0A8D2MMB3), TULP4 (A0A8D2MMS4), ANAPC2 (A0A8D2MP11), ASB9 (A0A8D2MP60), ENSZALG00000009311.1 (A0A8D2MPU5), ENSZALG00000009016.1 (A0A8D2MQH3), ENSZALG00000009594.1 (A0A8D2MR11), HERC2 (A0A8D2MRE1), DTX2 (A0A8D2MRF4), CBL (A0A8D2MS75), ENSZALG00000009041.1 (A0A8D2MS89), FBXO5 (A0A8D2MSC4), ITCH (A0A8D2MSG4), ENSZALG00000009444.1 (A0A8D2MT76), FBXO25 (A0A8D2MU54), ASB5 (A0A8D2MVJ1), TIPARP (A0A8D2MX04), UBE4A (A0A8D2MX70), DCAF13 (A0A8D2MYB5), ANAPC16 (A0A8D2MZ39), SPSB4 (A0A8D2N153), UHRF2 (A0A8D2N173), ENSZALG00000012411.1 (A0A8D2N1B8), CUL3 (A0A8D2N2X4), FBXO31 (A0A8D2N3T3), ASB4 (A0A8D2N3Y5), FBXO32 (A0A8D2N3Z8), WWP1 (A0A8D2N416), CUL5 (A0A8D2N4I6), RNF185 (A0A8D2N549), KLHL21 (A0A8D2N5A9), HECW2 (A0A8D2N5J4), UHRF1 (A0A8D2N5Q9), ENSZALG00000013840.1 (A0A8D2N657), HECW1 (A0A8D2N6Q5), SOCS3 (A0A8D2N6R4), KLHL36 (A0A8D2N6T1), RNF2 (A0A8D2N735), TRIP12 (A0A8D2N7G7), ANAPC5 (A0A8D2N7T2), CUL1 (A0A8D2N8C8), MKRN1 (A0A8D2NB92), LTN1 (A0A8D2NBV1), SOCS1 (A0A8D2NC51), PRKN (A0A8D2NCB2), RNF20 (A0A8D2NE92), UBR3 (A0A8D2NEV4), ENSZALG00000016715.1 (A0A8D2NF08), RNF146 (A0A8D2NH57), CUL2 (A0A8D2NHI2), CISH (A0A8D2NJB8), KLHL15 (A0A8D2NJF4), ENSZALG00000018089.1 (A0A8D2NK82), LOC102072003 (A0A8D2NKZ0), CUL4B (A0A8D2NML9), CHFR (A0A8D2Q9E9), SPSB3 (A0A8D2QAH3), DDB1 (A0A8D2QB71), SIAH3 (A0A8D2QBG7), UBA6 (A0A8D2QBQ4), ENSZALG00000006230.1 (A0A8D2QD17), ANAPC4 (A0A8D2QDJ1), KCTD21 (A0A8D2QDU9), UBE3A (A0A8D2QEL8), ASB3 (A0A8D2QEX9), KLHL3 (A0A8D2QF45), CRADD (A0A8D2QF63), SH3RF1 (A0A8D2QFM4), RNF8 (A0A8D2QFR7), FBXO43 (A0A8D2QHF0), TRAF6 (A0A8D2QHS6), RNF152 (A0A8D2QHT5), RNF114 (A0A8D2QI80), MARCHF4 (A0A8D2QIB3), CBLB (A0A8D2QJ85)

Pathway: protein ubiquitination (protein modification) in Zonotrichia albicollis.
